# Cell cycle organisation > DNA replication > elongation > DNA-tracking platform > PCNA sliding clamp loader complex

Organism: Lolium perenne
Source: MapMan bin assignment (PLAZA 5.0)

Cell cycle organisation > DNA replication > elongation > DNA-tracking platform > PCNA sliding clamp loader complex > component RFC1 (2):
V3.Lp_chr4_0G15326, V3.Lp_chr7_0.1G7652

Cell cycle organisation > DNA replication > elongation > DNA-tracking platform > PCNA sliding clamp loader complex > component RFC2 (1):
V3.Lp_chr2_0G19438

Cell cycle organisation > DNA replication > elongation > DNA-tracking platform > PCNA sliding clamp loader complex > component RFC3 (1):
V3.Lp_chr4_0G4048

Cell cycle organisation > DNA replication > elongation > DNA-tracking platform > PCNA sliding clamp loader complex > component RFC4 (1):
- V3.Lp_chr5_0G6956

Cell cycle organisation > DNA replication > elongation > DNA-tracking platform > PCNA sliding clamp loader complex > component RFC5 (1):
V3.Lp_chr6_0G17408

Identifier: 13.2.3.4.2
Parent bin: Cell cycle organisation > DNA replication > elongation > DNA-tracking platform
Child terms with annotated genes: Cell cycle organisation > DNA replication > elongation > DNA-tracking platform > PCNA sliding clamp loader complex > component RFC1 (2); Cell cycle organisation > DNA replication > elongation > DNA-tracking platform > PCNA sliding clamp loader complex > component RFC2 (1); Cell cycle organisation > DNA replication > elongation > DNA-tracking platform > PCNA sliding clamp loader complex > component RFC3 (1); Cell cycle organisation > DNA replication > elongation > DNA-tracking platform > PCNA sliding clamp loader complex > component RFC4 (1); Cell cycle organisation > DNA replication > elongation > DNA-tracking platform > PCNA sliding clamp loader complex > component RFC5 (1)
